Pathway: Quorum sensing - Salmonella sp. SSDFZ69
KEGG pathway salz02024
Organism: Salmonella sp. SSDFZ69 (Prokaryotes > Bacteria > Enterobacteria > Salmonella)
Genes are placed on KEGG's reference pathway by orthology. The organism may not use every step.
Class: Cellular Processes > Cellular community - prokaryotes

Quorum sensing (QS) is a regulatory system that allows bacteria to share information about cell density and adjust gene expression accordingly. All QS bacteria produce and release chemical signal molecules called autoinducers (AIs) that increase in concentration as a function of cell density. The most commonly studied AIs belong to one of the following three categories: acylated homoserine lactones, also referred to as AI-1, used by Gram-negative bacteria; peptide signals, used by Gram-positive bacteria; and AI-2, used by both Gram-negative and Gram-positive bacteria. QS can be divided into at least 4 steps: production of AIs by the bacterial cell; release of AIs, either actively or passively, into the surrounding environment; recognition of AIs by specific receptors; and leading to changes in gene regulation once they exceed a threshold concentration. The processes controlled by QS include virulence, competence, conjugation, antibiotic production, motility, sporulation, and biofilm formation.

Interactions and regulation (reference wiring, genes placed by orthology)
* qseC activates qseB, kdpE and glrR by phosphorylation.
* qseB induces expression of flhD and flhC.
* EOS98_06125 [glrK] activates glrR by phosphorylation.
* EOS98_05430 [luxS] is linked to R-THMF (relation type not given).
* R-THMF is linked to lsrR (relation type not given).
* lsrR represses expression of lsrA, lsrB, lsrC, lsrD, EOS98_21920 [lsrF], lsrG, EOS98_21950 [lsrK] and lsrR.
* sdiA induces expression of EOS98_07215 [gadC].
* EOS98_10755 [gmr] acts indirectly on bapA.
* EOS98_01945 [crp]/EOS98_22790 [crp] induces expression of EOS98_21115 [zur].

Genes
* EOS98_05430: S-ribosylhomocysteine lyase [K07173; EC 4.4.1.21]
* EOS98_20440: RNA chaperone Hfq [K03666]
* trpE (EOS98_10635): anthranilate synthase component I [K01657; EC 4.1.3.27]
* EOS98_12735: 3-deoxy-7-phosphoheptulonate synthase AroH [K01626; EC 2.5.1.54]
* EOS98_05840: 3-deoxy-7-phosphoheptulonate synthase AroF [K01626; EC 2.5.1.54]
* EOS98_15375: 3-deoxy-7-phosphoheptulonate synthase AroG [K01626; EC 2.5.1.54]
* qseC (EOS98_03420): two-component system sensor histidine kinase QseC [K07645; EC 2.7.13.3]
* qseB (EOS98_03425): two-component system response regulator QseB [K07666]
* EOS98_06125: two component system sensor histidine kinase QseE/GlrK [K07711; EC 2.7.13.3]
* glrR (EOS98_06135): two-component system response regulator GlrR [K07715]
* flhD (EOS98_09480): flagellar transcriptional regulator FlhD [K02403]
* flhC (EOS98_09485): flagellar transcriptional regulator FlhC [K02402]
* kdpE (EOS98_15605): two-component system response regulator KdpE [K07667]
* sdiA (EOS98_09355): transcriptional regulator SdiA [K07782]
* EOS98_07215: amino acid permease [K20265]
* lsrB (EOS98_21925): autoinducer 2 ABC transporter substrate-binding protein LsrB [K10555]
* lsrC (EOS98_21935): autoinducer 2 ABC transporter permease LsrC [K10556]
* lsrD (EOS98_21930): autoinducer 2 ABC transporter permease LsrD [K10557]
* lsrA (EOS98_21940): autoinducer 2 ABC transporter ATP-binding protein LsrA [K10558]
* EOS98_21950: autoinducer-2 kinase [K11216; EC 2.7.1.189]
* lsrR (EOS98_21945): transcriptional regulator LsrR [K11531]
* EOS98_21920: 3-hydroxy-5-phosphonooxypentane-2,4-dione thiolase [K08321; EC 2.3.1.245]
* lsrG (EOS98_21915): (4S)-4-hydroxy-5-phosphonooxypentane-2,3-dione isomerase [K11530; EC 5.3.1.32]
* EOS98_01470: branched-chain amino acid ABC transporter substrate-binding protein [K01999]
* EOS98_01485: high-affinity branched-chain amino acid ABC transporter substrate-binding protein LivK [K01999]
* livH (EOS98_01490): high-affinity branched-chain amino acid ABC transporter permease LivH [K01997]
* livM (EOS98_01495): high-affinity branched-chain amino acid ABC transporter permease LivM [K01998]
* EOS98_01500: ABC transporter ATP-binding protein [K01995]
* livF (EOS98_01505): high-affinity branched-chain amino acid ABC transporter ATP-binding protein LivF [K01996]
* rcsA (EOS98_09200): transcriptional regulator RcsA [K07781]
* EOS98_10755: cyclic di-GMP phosphodiesterase [K14051; EC 3.1.4.52]
* bapA (EOS98_05740): biofilm-associated protein BapA [K20276]
* fadD (EOS98_10125): long-chain-fatty-acid--CoA ligase FadD [K01897; EC 6.2.1.3]
* EOS98_01945: cAMP-activated global transcriptional regulator CRP [K10914]
* EOS98_22790: Crp/Fnr family transcriptional regulator [K10914]
* EOS98_21115: zinc uptake transcriptional repressor Zur [K09823]
* ribA (EOS98_10710): GTP cyclohydrolase II [K01497; EC 3.5.4.25]
* ribD (EOS98_17030): bifunctional diaminohydroxyphosphoribosylaminopyrimidine deaminase/5-amino-6-(5-phosphoribosylamino)uracil reductase RibD [K11752; EC 3.5.4.26, 1.1.1.193]
* EOS98_01560: DMT family transporter [K09936]
* EOS98_11430: DMT family transporter [K09936]
* EOS98_17360: multidrug efflux transporter outer membrane subunit MdsC [K18139]
* oppA (EOS98_10515): oligopeptide ABC transporter substrate-binding protein OppA [K15580]
* EOS98_10920: peptide ABC transporter substrate-binding protein [K15580]
* oppB (EOS98_10520): oligopeptide ABC transporter permease OppB [K15581]
* oppC (EOS98_10525): oligopeptide ABC transporter permease OppC [K15582]
* EOS98_10530: ABC transporter ATP-binding protein [K15583]
* EOS98_10535: ABC transporter ATP-binding protein [K10823]
* EOS98_13215: ABC transporter substrate-binding protein [K02035]
* EOS98_13210: ABC transporter permease [K02033]
* EOS98_13205: ABC transporter permease [K02034]
* EOS98_13200: ATP-binding cassette domain-containing protein [K02031]
* EOS98_13195: ATP-binding cassette domain-containing protein [K02032]
* yidC (EOS98_23125): membrane protein insertase YidC [K03217]
* secE (EOS98_21595): preprotein translocase subunit SecE [K03073]
* secG (EOS98_02820): preprotein translocase subunit SecG [K03075]
* secY (EOS98_02175): preprotein translocase subunit SecY [K03076]
* yajC (EOS98_17075): preprotein translocase subunit YajC [K03210]
* secA (EOS98_18550): preprotein translocase subunit SecA [K03070; EC 7.4.2.8]
* ftsY (EOS98_01450): signal recognition particle-docking protein FtsY [K03110]
* secB (EOS98_00730): protein-export chaperone SecB [K03071]
* EOS98_05805: signal recognition particle protein [K03106; EC 3.6.5.4]
